Pathway: Vitamin B6 metabolism - Deferribacter desulfuricans
KEGG pathway ddf00750
Organism: Deferribacter desulfuricans (Prokaryotes > Bacteria > Deferribacterota > Deferribacter)
Derived from the reference map by orthology, which does not show that the pathway is active here.
Class: Metabolism > Metabolism of cofactors and vitamins

Reactions:
  3-Amino-2-oxopropyl phosphate => Pyridoxine phosphate. 3-Amino-2-oxopropyl phosphate + 1-Deoxy-D-xylulose 5-phosphate <=> Pyridoxine phosphate + Orthophosphate + 2 H2O (R05838, EC 2.6.99.2). Catalysed by pyridoxine 5-phosphate synthase: pdxJ (DEFDS_1034).
  O-Phospho-4-hydroxy-L-threonine => 4-Hydroxy-L-threonine. O-Phospho-4-hydroxy-L-threonine + H2O <=> 4-Hydroxy-L-threonine + Orthophosphate (R05086, EC 4.2.3.1). Catalysed by threonine synthase: thrC (DEFDS_0090).

Compounds on the reference map, across all species:
Pyridoxal phosphate; D-Glyceraldehyde 3-phosphate; D-Ribulose 5-phosphate; Succinate semialdehyde; Pyridoxal; Glycolaldehyde; D-Erythrose 4-phosphate; Pyridoxine; Pyridoxamine; Pyridoxine phosphate; Pyridoxamine phosphate; 4-Pyridoxate; 4-Pyridoxolactone; 2-(Acetamidomethylene)succinate; 3-Hydroxy-2-methylpyridine-5-carboxylate; 4-Phospho-D-erythronate; 2-(Hydroxymethyl)-4-oxobutanoate; 3-Hydroxy-2-methylpyridine-4,5-dicarboxylate; 2-(Hydroxymethyl)-3-(acetamidomethylene)succinate; 3-Hydroxy-4-hydroxymethyl-2-methylpyridine-5-carboxylate; 2-Methyl-3-hydroxy-5-formylpyridine-4-carboxylate; Isopyridoxal; 5-Pyridoxolactone; 2-Oxo-3-hydroxy-4-phosphobutanoate; O-Phospho-4-hydroxy-L-threonine; 4-Hydroxy-L-threonine; 2-Amino-3-oxo-4-phosphonooxybutyrate; 3-Amino-2-oxopropyl phosphate
